A KEGG organism pathway
Organism: Rhizobium phaseoli (Prokaryotes > Bacteria > Alphaproteobacteria > Rhizobium)
The steps and any description are KEGG's general ones. This genome's genes are matched to them by orthology.

Reactions
1-Pyrroline-4-hydroxy-2-carboxylate => 2,5-Dioxopentanoate. 1-Pyrroline-4-hydroxy-2-carboxylate + H2O <=> 2,5-Dioxopentanoate + Ammonia (R02280, EC 3.5.4.22). Catalysed by 1-pyrroline-4-hydroxy-2-carboxylate deaminase: AMC79_PA00054.
D-Ornithine <=> 5-Amino-2-oxopentanoic acid. D-Ornithine + 2-Oxo acid <=> 5-Amino-2-oxopentanoic acid + D-Amino acid (R02459, EC 2.6.1.21). Catalysed by D-alanine transaminase: dat (AMC79_CH02144).
D-Arginine <=> 5-Guanidino-2-oxopentanoate. D-Arginine + 2-Oxo acid <=> 5-Guanidino-2-oxopentanoate + D-Amino acid (R02924, EC 2.6.1.21). Catalysed by D-alanine transaminase: dat.
L-Alanine <=> D-Alanine (R00401, EC 5.1.1.1). Catalysed by alanine racemase: dadX (AMC79_PD00653), alr (AMC79_CH01462).
D-Alanine <=> Pyruvate. D-Alanine + 2-Oxoglutarate <=> Pyruvate + D-Glutamate (R01148, EC 2.6.1.21). Catalysed by D-alanine transaminase: dat.
D-Alanine => D-Alanyl-D-alanine. ATP + 2 D-Alanine <=> ADP + Orthophosphate + D-Alanyl-D-alanine (R01150, EC 6.3.2.4). Catalysed by D-alanine-D-alanine ligase: ddl (AMC79_CH03006), ddlA (AMC79_CH02594).
D-Alanine <=> Pyruvate. D-Amino acid + Pyruvate <=> 2-Oxo acid + D-Alanine (R01344, EC 2.6.1.21). Catalysed by D-alanine transaminase: dat.
L-Aspartate <=> D-Aspartate (R00491, EC 5.1.1.13). Catalysed by aspartate racemase: AMC79_CH02917.
D-Glutamine => D-Glutamate. D-Glutamine + H2O <=> D-Glutamate + Ammonia (R01579, EC 3.5.1.2). Catalysed by glutaminase: glsA (AMC79_CH02437); phosphoribosylformylglycinamidine synthase subunit PurQ / glutaminase: purQ (AMC79_CH02422).
D-Glutamate => UDP-N-acetylmuramoyl-L-alanyl-D-glutamate. ATP + UDP-N-acetylmuramoyl-L-alanine + D-Glutamate <=> ADP + Orthophosphate + UDP-N-acetylmuramoyl-L-alanyl-D-glutamate (R02783, EC 6.3.2.9). Catalysed by UDP-N-acetylmuramoylalanine--D-glutamate ligase: murD (AMC79_CH03012).
N-Acetyl-D-glutamate <=> N-Acetyl-L-glutamate (R13097, EC 5.1.1.25). Catalysed by L-Ala-D/L-Glu epimerase / N-acetyl-D-glutamate racemase: AMC79_CH02479.
L-Glutamate <=> D-Glutamate (R00260, EC 5.1.1.3). Catalysed by glutamate racemase: murI (AMC79_CH02440).
D-Serine <=> Pyruvate. D-Serine <=> Pyruvate + Ammonia (R00221, EC 4.3.1.18). Catalysed by D-serine dehydratase: AMC79_PA00274, dsdA (AMC79_CH02133).
D-Phenylalanine => Phenylpyruvate. D-Phenylalanine + H2O + Quinone <=> Phenylpyruvate + Ammonia + Hydroquinone (R01374, EC 1.4.5.1). Catalysed by D-amino-acid dehydrogenase: dadA (AMC79_PD00652).
D-Phenylalanine <=> Phenylpyruvate. D-Phenylalanine + 2-Oxoglutarate <=> Phenylpyruvate + D-Glutamate (R01582, EC 2.6.1.21). Catalysed by D-alanine transaminase: dat.
LL-2,6-Diaminoheptanedioate <=> meso-2,6-Diaminoheptanedioate (R02735, EC 5.1.1.7). Catalysed by diaminopimelate epimerase: dapF (AMC79_CH04172).
meso-2,6-Diaminoheptanedioate => L-Lysine. meso-2,6-Diaminoheptanedioate <=> L-Lysine + CO2 (R00451, EC 4.1.1.20). Catalysed by diaminopimelate decarboxylase: lysA (AMC79_CH04002).
D-Lysine => 6-Amino-2-oxohexanoate. D-Lysine + 2-Oxo acid <=> 6-Amino-2-oxohexanoate + D-Amino acid (R02851, EC 2.6.1.21). Catalysed by D-alanine transaminase: dat.

This pathway is D-Amino acid metabolism - Rhizobium phaseoli.
KEGG pathway rpha00470
Class: Metabolism > Metabolism of other amino acids
